Galactose metabolism in Cryobacterium cheniae

Class: Carbohydrate metabolism. Proteins placed by automatic annotation (unreviewed entries).

Member: galactokinase (EC 2.7.1.6). Genes: galK (E3T23_04115, A0A4R8XTT7)
  alpha-D-galactose + ATP = alpha-D-galactose 1-phosphate + ADP + H(+) [RHEA:13553]
Member: UDP-glucose--hexose-1-phosphate uridylyltransferase (EC 2.7.7.12). Genes: galT (E3T23_04110, A0A4R8XVT3)
  alpha-D-galactose 1-phosphate + UDP-alpha-D-glucose = alpha-D-glucose 1-phosphate + UDP-alpha-D-galactose [RHEA:13989]
Member: UDP-glucose 4-epimerase (EC 5.1.3.2). Genes: galE (E3T23_00700, A0A4R8XWD3)
  UDP-alpha-D-glucose = UDP-alpha-D-galactose [RHEA:22168]
